Organism: Rubinisphaera italica. Proteins placed by automatic annotation (unreviewed entries).

Sub-pathway: glycine from L-threonine
Step 1 of 2: L-threonine 3-dehydrogenase (EC 1.1.1.103). Genes: tdh (Pan54_35650, A0A5C5XJK6)
  L-threonine + NAD(+) = (2S)-2-amino-3-oxobutanoate + NADH + H(+) [RHEA:13161]
Step 2 of 2: glycine C-acetyltransferase (EC 2.3.1.29). Genes: kbl (Pan54_36310, A0A5C5XL62)
  glycine + acetyl-CoA = (2S)-2-amino-3-oxobutanoate + CoA [RHEA:20736]

Pathway: L-threonine degradation via oxydo-reductase pathway (amino-acid degradation) in Rubinisphaera italica.
